Organism: Dendrobium catenatum. Proteins placed by automatic annotation (unreviewed entries).

Sub-pathway: allantoate from (S)-allantoin
Step 1 of 1: allantoinase (EC 3.5.2.5). Genes: MA16_Dca005123 (A0A2I0VLA6)
  (S)-allantoin + H2O = allantoate + H(+) [RHEA:17029]

Pathway: (S)-allantoin degradation (nitrogen metabolism) in Dendrobium catenatum.
